Lipid metabolism > lipid degradation > glycerol metabolism
Capsicum annuum, MapMan bin assignment (PLAZA 5.0)

Identifier: 5.7.4
Parent bin: Lipid metabolism > lipid degradation
Child terms with annotated genes: Lipid metabolism > lipid degradation > glycerol metabolism > glycerol-3-phosphatase (1); Lipid metabolism > lipid degradation > glycerol metabolism > glycerol kinase (1); Lipid metabolism > lipid degradation > glycerol metabolism > NAD-dependent glycerol-3-phosphate dehydrogenase (2); Lipid metabolism > lipid degradation > glycerol metabolism > FAD-dependent glycerol-3-phosphate dehydrogenase (1)

Lipid metabolism > lipid degradation > glycerol metabolism > glycerol-3-phosphatase (1):
- CAN.G2214.1

Lipid metabolism > lipid degradation > glycerol metabolism > glycerol kinase (1):
CAN.G407.13

Lipid metabolism > lipid degradation > glycerol metabolism > NAD-dependent glycerol-3-phosphate dehydrogenase (2):
- CAN.G676.8
- CAN.G410.18

Lipid metabolism > lipid degradation > glycerol metabolism > FAD-dependent glycerol-3-phosphate dehydrogenase (1):
CAN.G1121.6
